Organism: Acer truncatum
Source: MapMan bin assignment (PLAZA 5.0)

Benzoyl-CoA ligase (1):
Atru.chr1.2097

MapMan bin: Clade-specific metabolism > Brassicaceae > glucosinolate biosynthesis > secondary modifications
Identifier: 30.1.1.10
Parent bin: Clade-specific metabolism > Brassicaceae > glucosinolate biosynthesis
Child terms with annotated genes: Clade-specific metabolism > Brassicaceae > glucosinolate biosynthesis > secondary modifications > benzoyl-CoA ligase (BZO1) (1)
